Phosphonate and phosphinate metabolism - Anopheles darlingi (American malaria mosquito)
KEGG pathway adar00440
Organism: Anopheles darlingi (American malaria mosquito) (Eukaryotes > Animals > Insects > Diptera)
The steps and any description are KEGG's general ones. This genome's genes are matched to them by orthology.
Only part of this genome's gene assignments is listed here.
Class: Metabolism > Metabolism of other amino acids

Natural products containing carbon-phosphorous bonds, so-called C-P compounds, are derivatives of phosphonate and phosphinate with substitution of alkyl group for hydrogen of phosphorus-hydrogen bonds. C-P compounds have been found in many organisms, but only protists and bacteria, mostly Actinobacteria, have biosynthetic capacity. A common reaction in the biosynthetic pathway is C-P bond forming reaction from phosphoenolpyruvate (PEP) to phosphonopyruvate (PnPy) catalyzed by PEP phosphomutase. 2-Aminoethylphosphonate (AEP) is the most abundant C-P compound in the natural world. AEP derivatives include phosphonoprotein, phosphonoglycan, and phosphonolipid. Other known C-P compounds are bioactive substances used in medicine (antibiotics) and agriculture (herbicide) such as fosfomycin, FR-33289, rhizocticin, and bialaphos.

Reactions:
- 2-Aminoethylphosphonate => CMP-2-aminoethylphosphonate. CTP + 2-Aminoethylphosphonate <=> Diphosphate + CMP-2-aminoethylphosphonate (R04247, EC 2.7.7.14). Catalysed by ethanolamine-phosphate cytidylyltransferase: Pect (125960174).
- CMP-2-aminoethylphosphonate => Diacylglyceryl-2-aminoethylphosphonate. CMP-2-aminoethylphosphonate + 1,2-Diacyl-sn-glycerol <=> CMP + Diacylglyceryl-2-aminoethylphosphonate (R04920, EC 2.7.8.1). Catalysed by choline/ethanolamine phosphotransferase: bbc (125955928).
- N-Trimethyl-2-aminoethylphosphonate => CMP-N-trimethyl-2-aminoethylphosphonate. CTP + N-Trimethyl-2-aminoethylphosphonate <=> Diphosphate + CMP-N-trimethyl-2-aminoethylphosphonate (R02590, EC 2.7.7.15). Catalysed by choline-phosphate cytidylyltransferase: 125948555.
- CMP-N-trimethyl-2-aminoethylphosphonate => Diacylglyceryl-N-trimethyl-2-aminoethylphosphonate. CMP-N-trimethyl-2-aminoethylphosphonate + 1,2-Diacyl-sn-glycerol <=> CMP + Diacylglyceryl-N-trimethyl-2-aminoethylphosphonate (R04922, EC 2.7.8.2). Catalysed by choline/ethanolamine phosphotransferase: bbc.
